Organism: Caenorhabditis elegans

Inferred computationally, by protein orthology, from the curated human pathway; names of forms and residue numbers follow that pathway's proteins.

Steps, following the curated links (steps without a link are placed after those that make their inputs):

Step 1: MAP2K1 binds MAPK3
Inputs: MAPK3 (mpk-1) + p-S218,S222-MAP2K1 (mek-2)
Outputs: p-2S-MAP2K1:MAPK3
Compartment: cytosol
Where:
  p-S218,S222-MAP2K1 (mek-2): with O-phospho-L-serine at 218, O-phospho-L-serine at 222
  p-2S-MAP2K1:MAPK3 = complex of MAPK3 (mpk-1), p-S218,S222-MAP2K1 (mek-2)
PMID: 8388392
Next: step 2

Step 2: MAP2K1 phosphorylates MAPK3
Inputs: 2 ATP + p-2S-MAP2K1:MAPK3
Outputs: 2 ADP + p-T,Y-MAPK3:p-2S-MAP2K1
Compartment: cytosol
Catalyst: p-2S-MAP2K1:MAPK3, protein serine/threonine kinase activity (active unit: p-S218,S222-MAP2K1 (mek-2)) (EC 2.7.11.-)
Negative regulators: p-2T-MAP2K1
Where:
  p-T,Y-MAPK3:p-2S-MAP2K1 = complex of p-S218,S222-MAP2K1 (mek-2), p-T202,Y204-MAPK3 (mpk-1)
  p-T202,Y204-MAPK3 (mpk-1): with O-phospho-L-threonine at 202, O4'-phospho-L-tyrosine at 204
  p-2T-MAP2K1 = any of p-S218,S222,T286,T292-MAP2K1 (mek-2), p-T286,T292-MAP2K1 (mek-2)
  p-S218,S222,T286,T292-MAP2K1 (mek-2): with O-phospho-L-serine at 218, O-phospho-L-serine at 222, O-phospho-L-threonine at 286, O-phospho-L-threonine at 292
  p-T286,T292-MAP2K1 (mek-2): with O-phospho-L-threonine at 286, O-phospho-L-threonine at 292
PMID: 22177953, 8131746, 8388392, 23954936
Next: step 3

Step 3: Dissociation of p-T,Y-MAPK3:MAP2K1
Inputs: p-T,Y-MAPK3:p-2S-MAP2K1
Outputs: p-S218,S222-MAP2K1 (mek-2) + p-T202,Y204-MAPK3 (mpk-1)
Compartment: cytosol
PMID: 19219045
Leads on, in another pathway, to: p-T,Y MAPKs dimerize

Step 4: Inactivation of MAP2K1 by CDK1
Inputs: 2 ATP + MEK1
Outputs: 2 ADP + p-2T-MAP2K1
Compartment: cytosol
Catalyst: p-T161-CDK1 (cdk-1), protein serine/threonine kinase activity (EC 2.7.11.-)
Where:
  MEK1 = any of MAP2K1 (mek-2), p-S218,S222-MAP2K1 (mek-2)
  p-T161-CDK1 (cdk-1): with O-phospho-L-threonine at 161
PMID: 12586835

Genes (3): cdk-1, mek-2, mpk-1

These steps make up the pathway: MAPK3 (ERK1) activation
Reactome R-CEL-110056; GO: ERK1 and ERK2 cascade (GO:0070371)

Parent pathway: RAF-independent MAPK1/3 activation

PMID: 22177953, 15543157